A KEGG organism pathway
Organism: Providencia heimbachae (Prokaryotes > Bacteria > Enterobacteria > Providencia)
Projected from a reference pathway through KEGG orthologs, so not all of it need apply to this organism.

Reaction sequence 1:
1) Acetyl-CoA + Oxaloacetate <=> Citrate. Citrate + CoA <=> Acetyl-CoA + H2O + Oxaloacetate (R00351, EC 2.3.3.1). Catalysed by citrate synthase: gltA (NCTC12003_02942).
2) Citrate <=> cis-Aconitate. Citrate <=> cis-Aconitate + H2O (R01325, EC 4.2.1.3). Catalysed by aconitate hydratase: acnA (NCTC12003_01935); aconitate hydratase 2 / 2-methylisocitrate dehydratase: acnB (NCTC12003_01272).
3) cis-Aconitate <=> Isocitrate. Isocitrate <=> cis-Aconitate + H2O (R01900, EC 4.2.1.3). Catalysed by aconitate hydratase: acnA; aconitate hydratase 2 / 2-methylisocitrate dehydratase: acnB.
4) Isocitrate => Glyoxylate. Isocitrate <=> Succinate + Glyoxylate (R00479, EC 4.1.3.1). Catalysed by isocitrate/methylisocitrate lyase: aceA (NCTC12003_00427).
5) Acetyl-CoA + Glyoxylate <=> (S)-Malate. (S)-Malate + CoA <=> Acetyl-CoA + H2O + Glyoxylate (R00472, EC 2.3.3.9). Catalysed by malate synthase: aceB (NCTC12003_00426).
6) (S)-Malate <=> Oxaloacetate. (S)-Malate + NAD+ <=> Oxaloacetate + NADH + H+ (R00342, EC 1.1.1.37). Catalysed by malate dehydrogenase: mdh (NCTC12003_03643).

Further reactions:
Propanoyl-CoA => (S)-Methylmalonyl-CoA. ATP + Propanoyl-CoA + HCO3- <=> ADP + Orthophosphate + (S)-Methylmalonyl-CoA (R01859, EC 6.4.1.3). Catalysed by acetyl-CoA/propionyl-CoA/long-chain acyl-CoA carboxylase, biotin carboxylase, biotin carboxyl carrier protein: accC_1 (NCTC12003_01599).
2-Phosphoglycolate => Glycolate. 2-Phosphoglycolate + H2O <=> Glycolate + Orthophosphate (R01334, EC 3.1.3.18). Catalysed by phosphoglycolate phosphatase: gph (NCTC12003_00099).
Hydrogen peroxide => Oxygen. 2 Hydrogen peroxide <=> Oxygen + 2 H2O (R00009, EC 1.11.1.6). Catalysed by catalase: katA (NCTC12003_01576).
Glycine => L-Serine. 5,10-Methylenetetrahydrofolate + Glycine + H2O <=> Tetrahydrofolate + L-Serine (R00945, EC 2.1.2.1). Catalysed by glycine hydroxymethyltransferase: glyA (NCTC12003_01435).
Hydroxypyruvate => D-Glycerate. D-Glycerate + NAD+ <=> Hydroxypyruvate + NADH + H+ (R01388, EC 1.1.1.29, 1.1.1.81). Catalysed by glycerate dehydrogenase: hprA (NCTC12003_03525); glyoxylate/hydroxypyruvate/2-ketogluconate reductase: ghrB (NCTC12003_03476); glyoxylate/hydroxypyruvate reductase: ghrA (NCTC12003_02196).
Hydroxypyruvate => D-Glycerate. D-Glycerate + NADP+ <=> Hydroxypyruvate + NADPH + H+ (R01392, EC 1.1.1.79, 1.1.1.81). Catalysed by glyoxylate/hydroxypyruvate/2-ketogluconate reductase: ghrB; glyoxylate/hydroxypyruvate reductase: ghrA.
Glycine => Ammonia. Glycine + Tetrahydrofolate + NAD+ <=> 5,10-Methylenetetrahydrofolate + Ammonia + CO2 + NADH + H+ (R01221, EC 1.4.1.27). Catalysed by glycine cleavage system P protein (glycine dehydrogenase): gcvP (NCTC12003_01295); dihydrolipoyl dehydrogenase: lpdA (NCTC12003_01269); glycine cleavage system T protein (aminomethyltransferase): gcvT (NCTC12003_01293); glycine cleavage system H protein: gcvH (NCTC12003_01294).
Formate <=> CO2. Formate + NAD+ <=> H+ + CO2 + NADH (R00519, EC 1.17.1.9). Catalysed by formate dehydrogenase iron-sulfur subunit: fdoH_3 (NCTC12003_03955), fdoH_1 (NCTC12003_00216); formate dehydrogenase subunit gamma: fdoI_2 (NCTC12003_03954), fdoI_1 (NCTC12003_00215).
Oxalyl-CoA => Formyl-CoA. Oxalyl-CoA <=> Formyl-CoA + CO2 (R01908, EC 4.1.1.8). Catalysed by oxalyl-CoA decarboxylase: oxc (NCTC12003_03952).
Formyl-CoA => Oxalyl-CoA + Formate. Formyl-CoA + Oxalate <=> Formate + Oxalyl-CoA (R07290, EC 2.8.3.16). Catalysed by formyl-CoA transferase: frc_3 (NCTC12003_03953), frc_2 (NCTC12003_03950).
Glycolate <=> Glyoxylate. Glycolate + NADP+ <=> Glyoxylate + NADPH + H+ (R00465, EC 1.1.1.79). Catalysed by glyoxylate/hydroxypyruvate/2-ketogluconate reductase: ghrB; glyoxylate/hydroxypyruvate reductase: ghrA.
Glycolate <=> Glyoxylate. Glycolate + NAD+ <=> Glyoxylate + NADH + H+ (R00717, EC 1.1.1.29). Catalysed by glycerate dehydrogenase: hprA.
L-Glutamate => L-Glutamine. ATP + L-Glutamate + Ammonia <=> ADP + Orthophosphate + L-Glutamine (R00253, EC 6.3.1.2). Catalysed by glutamine synthetase: glnA (NCTC12003_00306).
D-Glycerate => 2-Phospho-D-glycerate. D-Glycerate + ATP <=> 2-Phospho-D-glycerate + ADP (R08572, EC 2.7.1.165). Catalysed by glycerate 2-kinase: glxK_1 (NCTC12003_03326), glxK_2 (NCTC12003_03520).
Acetate => Acetyl-CoA. ATP + Acetate + CoA <=> AMP + Diphosphate + Acetyl-CoA (R00235, EC 6.2.1.1). Catalysed by acetyl-CoA synthetase: acs (NCTC12003_00090).
4-Hydroxy-2-oxoglutarate <=> Pyruvate + Glyoxylate (R00470, EC 4.1.3.42). Catalysed by 2-dehydro-3-deoxyphosphogluconate aldolase / (4S)-4-hydroxy-2-oxoglutarate aldolase: eda_2 (NCTC12003_02536), eda_1 (NCTC12003_00429).
N-Formylderivatives => Formate. 10-Formyltetrahydrofolate + H2O <=> Formate + Tetrahydrofolate (R00944, EC 3.5.1.10). Catalysed by formyltetrahydrofolate deformylase: purU (NCTC12003_01892).
Ethylene glycol <=> Glycolaldehyde. Ethylene glycol + NAD+ <=> Glycolaldehyde + NADH + H+ (R01781, EC 1.1.1.77). Catalysed by lactaldehyde reductase: fucO (NCTC12003_02670).
meso-Tartaric acid <=> 2-Hydroxy-3-oxosuccinate. meso-Tartaric acid + NAD+ <=> 2-Hydroxy-3-oxosuccinate + NADH + H+ (R02545, EC 1.1.1.93). Catalysed by tartrate dehydrogenase/decarboxylase / D-malate dehydrogenase: dmlA (NCTC12003_00628).
(R,R)-Tartaric acid <=> 2-Hydroxy-3-oxosuccinate. (R,R)-Tartaric acid + NAD+ <=> 2-Hydroxy-3-oxosuccinate + NADH + H+ (R06180, EC 1.1.1.93). Catalysed by tartrate dehydrogenase/decarboxylase / D-malate dehydrogenase: dmlA.

Compounds on the reference map, across all species:
Oxygen; CO2; Ammonia; Pyruvate; Acetyl-CoA; L-Glutamate; 2-Oxoglutarate; Hydrogen peroxide; Acetate; Oxaloacetate; Glycine; Succinate; Glyoxylate; Formate; L-Glutamine; L-Serine; Succinyl-CoA; Propanoyl-CoA; Glycerone phosphate; Butanoyl-CoA; (S)-Malate; Citrate; Glycolate; Hydroxypyruvate; 3-Phospho-D-glycerate; Oxalate; D-Glycerate; Glycolaldehyde; Isocitrate; Oxalyl-CoA; Acetoacetyl-CoA; cis-Aconitate; meso-Tartaric acid; 2-Phospho-D-glycerate; (S)-Methylmalonyl-CoA; Formyl-CoA; Crotonoyl-CoA; Pentanoyl-CoA; (R,R)-Tartaric acid; Dihydroxyfumarate; 2-Phosphoglycolate; 4-Hydroxy-2-oxoglutarate; 2-Hydroxy-3-oxopropanoate; D-Ribulose 1,5-bisphosphate; (R)-Methylmalonyl-CoA; Ethylene glycol; Mesaconate; 3-Ethylmalate; 3-Oxalomalate; 3-Propylmalate; Formyl phosphate; 2-Hydroxy-3-oxoadipate; 2-Hydroxy-3-oxosuccinate; trans-2,3-Epoxysuccinate; (R)-3-Hydroxybutanoyl-CoA; L-threo-3-Methylaspartate; L-Malyl-CoA; L-erythro-3-Methylmalyl-CoA; 2-Methylfumaryl-CoA; N-Formylderivatives; (2S)-Ethylmalonyl-CoA; (2S)-Methylsuccinyl-CoA; (2R)-Ethylmalonyl-CoA; D-Ribulose 1-phosphate

This pathway is Glyoxylate and dicarboxylate metabolism - Providencia heimbachae.
KEGG pathway phei00630
Class: Metabolism > Carbohydrate metabolism

Modules complete in this genome:
Glyoxylate cycle (M00012)
Glycine cleavage system (M00621)

Related pathways:
Glycolysis / Gluconeogenesis; Citrate cycle (TCA cycle); Pentose phosphate pathway; Ascorbate and aldarate metabolism; Fatty acid degradation; Purine metabolism; Alanine, aspartate and glutamate metabolism; Glycine, serine and threonine metabolism; Pyruvate metabolism; Carbon fixation by Calvin cycle; Vitamin B6 metabolism; Nitrogen metabolism
